A KEGG organism pathway
Organism: Alexandromys fortis (reed vole) (Eukaryotes > Animals > Mammals > Rodents)
Genes are placed on KEGG's reference pathway by orthology. The organism may not use every step.

## Interactions and regulation (reference wiring, genes placed by orthology)
- Cdx2 induces expression of Muc2, Cdh17, Reg4 and Abcb1.
- Cdx2 represses expression of Shh.
- Wnt1 group (Wnt1, Wnt2, Wnt2b, Wnt3, Wnt3a, Wnt4, Wnt5b, Wnt5a, Wnt6, Wnt7b, Wnt7a, Wnt8a, Wnt8b, Wnt9b, Wnt9a, Wnt10a, Wnt10b, Wnt11, Wnt16) activates the complex of Lrp6/Lrp5 + Fzd1 group (Fzd1, Fzd7, Fzd2, Fzd3, Fzd4, Fzd8, Fzd5, Fzd6, Fzd9, Fzd10).
- Fzd1 group activates Dvl1/Dvl3/Dvl2.
- Dvl1/Dvl3/Dvl2 binds Frat1/Frat2.
- Dvl1/Dvl3/Dvl2 inhibits Gsk3b.
- The complex of Axin1/Axin2 + Apc2/Apc + Gsk3b inhibits the complex of Csnk1a1 + Ctnnb1 by phosphorylation.
- Ctnnb1 activates Tcf7 group (Tcf7, Tcf7l1, Tcf7l2, Lef1).
- Tcf7 group induces expression of Myc and Ccnd1.
- Retinoate/9-cis-Retinoic acid activates the complex of Rarb + Rxra/Rxrb/Rxrg (this link is lost in the disease state).
- Tp53 has lost its interaction with Cdkn1a, Gadd45b/Gadd45a/Gadd45g, Bax, Bak1, Ddb2 and Polk.
- Egf activates the complex of Erbb2 + Egfr.
- The complex of Erbb2 + Egfr activates Shc1 group (Shc1, Shc2, Shc3, Shc4) and Pik3ca group (Pik3ca, Pik3cb, Pik3cd, Pik3r2, Pik3r3, Pik3r1).
- Shc1 group activates Grb2.
- Grb2 activates Sos2/Sos1.
- Sos2/Sos1 activates Hras/Kras/Nras.
- Hras/Kras/Nras activates Araf/Braf/Raf1.
- Araf/Braf/Raf1 activates Map2k1/Map2k2 by phosphorylation.
- Map2k1/Map2k2 activates Mapk1/Mapk3 by phosphorylation.
- Pik3ca group activates Phosphatidylinositol-3,4,5-trisphosphate.
- Phosphatidylinositol-3,4,5-trisphosphate activates Akt2/Akt3/Akt1.
- Akt2/Akt3/Akt1 indirectly activates Mtor.
- Akt2/Akt3/Akt1 inhibits Tp53 by phosphorylation.
- Tp53 inhibits Bcl2.
- Mtor activates Rps6kb1/Rps6kb2.
- Tert/126501204 [TERT] activates DNA.
- Tgfb1/Tgfb2/Tgfb3 activates the complex of Tgfbr1 + Tgfbr2.
- The complex of Tgfbr1 + Tgfbr2 has lost its interaction with Smad2/Smad3.
- Smad2/Smad3 binds Smad4.
- Smad2/Smad3 induces expression of 126510717 [CDKN2B] and Cdkn1a (this link is lost in the disease state).
- Cdkn1b inhibits the complex of Ccne1/Ccne2 + Cdk2 (this link is lost in the disease state).
- Cdh1 binds Ctnna1/Ctnna3/Ctnna2 and Jup.
- Cdh1 binds Ctnnb1 (missing interaction).
- Hgf activates Met.
- Met activates Grb2 and Gab1.
- Gab1 activates Pik3ca group.
- Akt2/Akt3/Akt1 inhibits Gsk3b.
- Fgf1 group (Fgf1, Fgf2, Fgf6, Fgf22, Fgf16, Fgf7, Fgf4, Fgf18, Fgf3, Fgf20, Fgf8, Fgf5, Fgf9, Fgf10, Fgf19, Fgf21, Fgf23, 126495878 [FGF]) activates Fgfr2.
- Fgfr2 activates Grb2 and Gab1.
- Tert/126501204 [TERT] activates DNA.
- Tp53 induces expression of Cdkn1a, Gadd45b/Gadd45a/Gadd45g, Bax, Bak1, Ddb2 and Polk (this link is lost in the disease state).

## Genes
- Wnt2 (126503982): protein Wnt-2 [K00182]
- Wnt2b (126510816): protein Wnt-2b [K00182]
- Wnt3 (126487538): proto-oncogene Wnt-3 [K00312]
- Wnt3a (126514700): protein Wnt-3a [K00312]
- Wnt4 (126509605): protein Wnt-4 [K00408]
- Wnt5b (126505539): protein Wnt-5b [K00444]
- Wnt5a (126511209): protein Wnt-5a isoform X1 [K00444]
- Wnt6 (126492951): protein Wnt-6 isoform X1 [K00445]
- Wnt7b (126493858): protein Wnt-7b [K00572]
- Wnt7a (126512517): protein Wnt-7a isoform X1 [K00572]
- Wnt8a (126497048): protein Wnt-8a [K00714]
- Wnt8b (126503820): protein Wnt-8b isoform X1 [K00714]
- Pik3ca (126499173): phosphatidylinositol 4,5-bisphosphate 3-kinase catalytic subunit alpha isoform [K00922; EC 2.7.1.153]
- Pik3cb (126499912): phosphatidylinositol 4,5-bisphosphate 3-kinase catalytic subunit beta isoform isoform X1 [K00922; EC 2.7.1.153]
- Pik3cd (126508229): phosphatidylinositol 4,5-bisphosphate 3-kinase catalytic subunit delta isoform isoform X1 [K00922; EC 2.7.1.153]
- Wnt9b (126487563): protein Wnt-9b [K01064]
- Wnt9a (126514702): protein Wnt-9a isoform X1 [K01064]
- Wnt10a (126492946): protein Wnt-10a [K01357]
- Wnt10b (126493760): protein Wnt-10b [K01357]
- Wnt11 (126508999): protein Wnt-11 isoform X1 [K01384]
- Wnt16 (126503971): protein Wnt-16 [K01558]
- Apc2 (126489265): adenomatous polyposis coli protein 2 [K02085]
- Apc (126497105): adenomatous polyposis coli protein isoform X1 [K02085]
- Ctnnb1 (126501053): catenin beta-1 [K02105]
- Axin1 (126496629): axin-1 isoform X1 [K02157]
- Bax (126488161): apoptosis regulator BAX [K02159]
- Bcl2 (126487103): apoptosis regulator Bcl-2 [K02161]
- Cdk2 (126492001): cyclin-dependent kinase 2 isoform X1 [K02206; EC 2.7.11.22]
- Fzd2 (126510159): frizzled-2 [K02235]
- Fzd3 (126507672): frizzled-3 isoform X1 [K02329]
- Dvl1 (126493180): segment polarity protein dishevelled homolog DVL-1 isoform X1 [K02353]
- Dvl3 (126504214): segment polarity protein dishevelled homolog DVL-3 isoform X1 [K02353]
- Dvl2 (126513896): segment polarity protein dishevelled homolog DVL-2 isoform X1 [K02353]
- Fzd4 (126491515): frizzled-4 [K02354]
- Fzd8 (126488535): frizzled-8 [K02375]
- Fzd5 (126508774): frizzled-5 [K02375]
- Fzd6 (126514250): frizzled-6 [K02376]
- Fzd1 (126500079): frizzled-1 [K02432]
- Fzd7 (126511831): frizzled-7 [K02432]
- Tcf7 (126510979): transcription factor 7 isoform X1 [K02620]
- Pik3r2 (126491758): phosphatidylinositol 3-kinase regulatory subunit beta [K02649]
- Pik3r3 (126494148): phosphatidylinositol 3-kinase regulatory subunit gamma [K02649]
- Pik3r1 (126512534): phosphatidylinositol 3-kinase regulatory subunit alpha isoform X1 [K02649]
- Hras (126498807): GTPase HRas [K02833]
- Fzd9 (126492722): frizzled-9 [K02842]
- Fzd10 (126504353): frizzled-10 [K02842]
- Lrp6 (126489178): low-density lipoprotein receptor-related protein 6 [K03068]
- Lrp5 (126498647): low-density lipoprotein receptor-related protein 5 [K03068]
- Frat1 (126504573): proto-oncogene FRAT1 [K03069]
- Gsk3b (126505874): glycogen synthase kinase-3 beta [K03083; EC 2.7.11.26]
- Frat2 (126504586): GSK-3-binding protein FRAT2 [K03096]
- Sos2 (126508440): son of sevenless [K03099]
- Sos1 (126514526): son of sevenless [K03099]
- Wnt1 (126493761): proto-oncogene Wnt-1 [K03209]
- Polk (126508481): DNA polymerase kappa [K03511; EC 2.7.7.7]
- Egf (126509286): LOW QUALITY PROTEIN: pro-epidermal growth factor [K04357]
- Fgf6 (126488515): fibroblast growth factor 6 [K04358]
- Fgf22 (126489247): fibroblast growth factor 22 [K04358]
- Fgf16 (126493460): fibroblast growth factor 16 [K04358]
- Fgf7 (126495432): fibroblast growth factor 7 [K04358]
- 126495878: fibroblast growth factor 4 [K04358]
- Fgf4 (126498180): fibroblast growth factor 4 [K04358]
- Fgf18 (126498511): fibroblast growth factor 18 isoform X1 [K04358]
- Fgf3 (126498758): fibroblast growth factor 3 [K04358]
- Fgf20 (126504839): fibroblast growth factor 20 [K04358]
- Fgf8 (126505447): fibroblast growth factor 8 isoform X1 [K04358]
- Fgf5 (126506479): fibroblast growth factor 5 isoform X1 [K04358]
- Fgf9 (126507679): fibroblast growth factor 9 [K04358]
- Fgf10 (126507935): fibroblast growth factor 10 [K04358]
- Egfr (126500934): epidermal growth factor receptor isoform X1 [K04361; EC 2.7.10.1]
- Grb2 (126500407): growth factor receptor-bound protein 2 [K04364]
- Braf (126505149): serine/threonine-protein kinase B-raf isoform X1 [K04365; EC 2.7.11.1]
- Raf1 (126505550): RAF proto-oncogene serine/threonine-protein kinase isoform X1 [K04366; EC 2.7.11.1]
- Map2k1 (126507499): dual specificity mitogen-activated protein kinase kinase 1 isoform X1 [K04368; EC 2.7.12.2]
- Map2k2 (126489299): dual specificity mitogen-activated protein kinase kinase 2 isoform X1 [K04369; EC 2.7.12.2]
- Mapk1 (126489023): mitogen-activated protein kinase 1 [K04371; EC 2.7.11.24]
- Mapk3 (126515955): mitogen-activated protein kinase 3 [K04371; EC 2.7.11.24]
- Myc (126503554): myc proto-oncogene protein [K04377]
- Axin2 (126514995): axin-2 [K04385]
- Tgfbr2 (126491130): TGF-beta receptor type-2 isoform X1 [K04388; EC 2.7.11.30]
- Gadd45b (126489353): growth arrest and DNA-damage-inducible protein [K04402]
- Gadd45a (126493354): growth arrest and DNA-damage-inducible protein [K04402]
- Gadd45g (126503041): growth arrest and DNA-damage-inducible protein [K04402]
- Tp53 (126513928): cellular tumor antigen p53 isoform X1 [K04451]
- Akt2 (126492538): RAC-beta serine/threonine-protein kinase [K04456; EC 2.7.11.1]
- Akt3 (126502126): RAC-gamma serine/threonine-protein kinase isoform X1 [K04456; EC 2.7.11.1]
- Akt1 (126509082): RAC-alpha serine/threonine-protein kinase [K04456; EC 2.7.11.1]
- Tcf7l1 (126493279): transcription factor 7-like 1 isoform X1 [K04490]
- Tcf7l2 (126505923): transcription factor 7-like 2 isoform X1 [K04491]
- Lef1 (126509833): lymphoid enhancer-binding factor 1 isoform X1 [K04492]
- Smad2 (126507311): mothers against decapentaplegic homolog 2 [K04500]
- Smad4 (126507371): mothers against decapentaplegic homolog 4 isoform X1 [K04501]
- Ccnd1 (126498427): G1/S-specific cyclin-D1 [K04503]
- Tgfbr1 (126509812): TGF-beta receptor type-1 isoform X1 [K04674; EC 2.7.11.30]
- 126510717: cyclin-dependent kinase inhibitor 2B [K04685]
- Rps6kb1 (126486986): ribosomal protein S6 kinase beta-1 isoform X1 [K04688; EC 2.7.11.1]
- Rps6kb2 (126498514): ribosomal protein S6 kinase beta-2 isoform X1 [K04688; EC 2.7.11.1]
- Erbb2 (126510532): receptor tyrosine-protein kinase erbB-2 [K05083; EC 2.7.10.1]
- Fgfr2 (126515859): fibroblast growth factor receptor 2 isoform X1 [K05093; EC 2.7.10.1]
- Met (126503908): hepatocyte growth factor receptor [K05099; EC 2.7.10.1]
- Hgf (126500116): hepatocyte growth factor isoform X1 [K05460]
- Abcb1 (126500165): ATP-dependent translocase ABCB1 [K05658; EC 7.6.2.2]
- Cdh1 (126502689): cadherin 1, type 1, E-cadherin [K05689]
- Ctnna1 (126497142): catenin alpha-1 [K05691]
- Ctnna3 (126500835): catenin alpha-3 [K05691]
- Ctnna2 (126513567): catenin alpha-2 [K05691]
- Shc1 (126516104): SHC-transforming protein 1 [K06279]
- E2f3 (126501584): transcription factor E2F3 isoform X1 [K06620]
- Cdkn1b (126489198): cyclin-dependent kinase inhibitor 1B [K06624]
- Cdkn1a (126502125): cyclin-dependent kinase inhibitor 1A [K06625]
- Ccne1 (126489924): G1/S-specific cyclin-E1 [K06626]
- Ccne2 (126515997): G1/S-specific cyclin-E1 [K06626]
- Cdh17 (126486512): cadherin 17, LI cadherin [K06811]
- Mtor (126508140): serine/threonine-protein kinase mTOR [K07203; EC 2.7.11.1]
- Kras (126515221): GTPase KRas isoform X1 [K07827]
- Nras (126510868): GTPase NRas [K07828]
- Rxra (126509214): LOW QUALITY PROTEIN: retinoic acid receptor RXR-alpha [K08524]
- Rxrb (126499653): retinoic acid receptor RXR-beta isoform X1 [K08525]
- Rxrg (126511271): retinoic acid receptor RXR-gamma isoform X1 [K08526]
- Rarb (126500572): retinoic acid receptor beta isoform X1 [K08528]
- Mlh1 (126499829): DNA mismatch repair protein MLH1 [K08734]
- Araf (126496069): serine/threonine-protein kinase A-Raf [K08845; EC 2.7.11.1]
- Csnk1a1 (126511127): casein kinase I isoform X1 [K08957; EC 2.7.11.1]
- E2f2 (126509513): transcription factor E2F2 [K09389]
- Gab1 (126513245): GRB2-associated-binding protein 1 [K09593]
- Jup (126510404): junction plakoglobin [K10056]
- Ddb2 (126489766): DNA damage-binding protein 2 isoform X1 [K10140]
- Muc2 (126498663): mucin-2 [K10955]
- 126501204: LOW QUALITY PROTEIN: telomerase reverse transcriptase-like [K11126; EC 2.7.7.49]
- Tert (126503832): telomerase reverse transcriptase isoform X1 [K11126; EC 2.7.7.49]
- Shh (126487216): sonic hedgehog protein [K11988]
- Tgfb1 (126494578): transforming growth factor beta-1 proprotein [K13375]
- Tgfb2 (126505361): transforming growth factor beta-2 proprotein isoform X1 [K13376]
- Tgfb3 (126507732): transforming growth factor beta-3 proprotein [K13377]
- Bak1 (126499837): Bcl-2 homologous antagonist/killer [K14021]
- Shc2 (126489227): SHC-transforming protein 2 [K17447]
- Shc3 (126502881): SHC-transforming protein 3 [K17448]
- Shc4 (126496689): SHC-transforming protein 4 [K17449]
- E2f1 (126506895): transcription factor E2F1 [K17454]
- Fgf1 (126513226): fibroblast growth factor 1 isoform X1 [K18496]
- Fgf2 (126499184): fibroblast growth factor 2 [K18497]
- Cdx2 (126513462): homeobox protein CDX-2 isoform X1 [K22234]
- Reg4 (126490122): regenerating islet-derived protein 4 [K22244]
- Fgf23 (126488494): fibroblast growth factor 23 [K22428]
- Fgf21 (126488123): fibroblast growth factor 21 [K22429]
- Fgf19 (126498894): fibroblast growth factor 19 [K22603]
- Smad3 (126507403): mothers against decapentaplegic homolog 3 isoform X1 [K23605]

Name of this pathway: Gastric cancer - Alexandromys fortis (reed vole)
KEGG pathway mfot05226
Class: Human Diseases > Cancer: specific types
